Organism: Streptomyces mobaraensis. Proteins placed by automatic annotation (unreviewed entries).

Member: 6-carboxytetrahydropterin synthase (EC 4.1.2.50). Genes: FRZ00_26955 (A0A5N5W1I7)
  7,8-dihydroneopterin 3'-triphosphate + H2O = 6-carboxy-5,6,7,8-tetrahydropterin + triphosphate + acetaldehyde + 2 H(+) [RHEA:27966]
Member: 7-carboxy-7-deazaguanine synthase (EC 4.3.99.3). Genes: queE (FRZ00_26960, A0A5N5W1G8)
  6-carboxy-5,6,7,8-tetrahydropterin + H(+) = 7-carboxy-7-carbaguanine + NH4(+) [RHEA:27974]

Pathway: 7-cyano-7-deazaguanine biosynthesis (purine metabolism) in Streptomyces mobaraensis.
